# Valine, leucine and isoleucine biosynthesis - Beutenbergia cavernae
KEGG pathway bcv00290
Organism: Beutenbergia cavernae (Prokaryotes > Bacteria > Actinomycetota > Beutenbergia)
The steps and any description are KEGG's general ones. This genome's genes are matched to them by orthology.
Class: Metabolism > Amino acid metabolism

Valine/isoleucine biosynthesis, pyruvate => valine / 2-oxobutanoate => isoleucine (module M00019, complete in this genome)
Step 1: Pyruvate => (S)-2-Acetolactate. (S)-2-Acetolactate + CO2 <=> 2 Pyruvate (R00226, EC 2.2.1.6). Catalysed by acetolactate synthase I/II/III large subunit: Bcav_1408, Bcav_0873; acetolactate synthase I/III small subunit: Bcav_1409.
Step 2: (S)-2-Acetolactate <=> 3-Hydroxy-3-methyl-2-oxobutanoic acid (R05071, EC 1.1.1.86). Catalysed by ketol-acid reductoisomerase: Bcav_1410.
Step 3: 3-Hydroxy-3-methyl-2-oxobutanoic acid <=> (R)-2,3-Dihydroxy-3-methylbutanoate. (R)-2,3-Dihydroxy-3-methylbutanoate + NADP+ <=> 3-Hydroxy-3-methyl-2-oxobutanoic acid + NADPH + H+ (R04440, EC 1.1.1.86). Catalysed by ketol-acid reductoisomerase: Bcav_1410.
Alternative to steps 2-3: (S)-2-Acetolactate => (R)-2,3-Dihydroxy-3-methylbutanoate. (R)-2,3-Dihydroxy-3-methylbutanoate + NADP+ <=> (S)-2-Acetolactate + NADPH + H+ (R04439, EC 1.1.1.86). Catalysed by ketol-acid reductoisomerase: Bcav_1410.
Step 4: (R)-2,3-Dihydroxy-3-methylbutanoate => 3-Methyl-2-oxobutanoic acid. (R)-2,3-Dihydroxy-3-methylbutanoate <=> 3-Methyl-2-oxobutanoic acid + H2O (R04441, EC 4.2.1.9). Catalysed by dihydroxy-acid dehydratase: Bcav_1490, Bcav_1404, Bcav_1406.
Step 5: 3-Methyl-2-oxobutanoic acid => L-Valine. L-Valine + 2-Oxoglutarate <=> 3-Methyl-2-oxobutanoic acid + L-Glutamate (R01214, EC 2.6.1.42). Catalysed by branched-chain amino acid aminotransferase: Bcav_1418, Bcav_1977.
Step 6: New starting compound: 2-Oxobutanoate => (S)-2-Aceto-2-hydroxybutanoate. Pyruvate + 2-Oxobutanoate <=> (S)-2-Aceto-2-hydroxybutanoate + CO2 (R08648, EC 2.2.1.6). Catalysed by acetolactate synthase I/II/III large subunit: Bcav_1408, Bcav_0873; acetolactate synthase I/III small subunit: Bcav_1409.
Step 7: (S)-2-Aceto-2-hydroxybutanoate <=> (R)-3-Hydroxy-3-methyl-2-oxopentanoate (R05069, EC 1.1.1.86). Catalysed by ketol-acid reductoisomerase: Bcav_1410.
Step 8: (R)-3-Hydroxy-3-methyl-2-oxopentanoate <=> (R)-2,3-Dihydroxy-3-methylpentanoate. (R)-2,3-Dihydroxy-3-methylpentanoate + NADP+ <=> (R)-3-Hydroxy-3-methyl-2-oxopentanoate + NADPH + H+ (R05068, EC 1.1.1.86). Catalysed by ketol-acid reductoisomerase: Bcav_1410.
Step 9: (R)-2,3-Dihydroxy-3-methylpentanoate => (S)-3-Methyl-2-oxopentanoic acid. (R)-2,3-Dihydroxy-3-methylpentanoate <=> (S)-3-Methyl-2-oxopentanoic acid + H2O (R05070, EC 4.2.1.9). Catalysed by dihydroxy-acid dehydratase: Bcav_1490, Bcav_1404, Bcav_1406.
Step 10: (S)-3-Methyl-2-oxopentanoic acid => L-Isoleucine. L-Isoleucine + 2-Oxoglutarate <=> (S)-3-Methyl-2-oxopentanoic acid + L-Glutamate (R02199, EC 2.6.1.42). Catalysed by branched-chain amino acid aminotransferase: Bcav_1418, Bcav_1977.

Leucine biosynthesis, 2-oxoisovalerate => 2-oxoisocaproate (module M00432, complete in this genome)
Step 1: 3-Methyl-2-oxobutanoic acid + Acetyl-CoA => alpha-Isopropylmalate. alpha-Isopropylmalate + CoA <=> Acetyl-CoA + 3-Methyl-2-oxobutanoic acid + H2O (R01213, EC 2.3.3.13). Catalysed by 2-isopropylmalate synthase: Bcav_1764, Bcav_1422.
Step 2: alpha-Isopropylmalate <=> (2R,3S)-3-Isopropylmalate. alpha-Isopropylmalate <=> 2-Isopropylmaleate + H2O (R03968, EC 4.2.1.33). Catalysed by 3-isopropylmalate/(R)-2-methylmalate dehydratase large subunit: Bcav_1573; 3-isopropylmalate/(R)-2-methylmalate dehydratase small subunit: Bcav_1574. Then: (2R,3S)-3-Isopropylmalate <=> 2-Isopropylmaleate + H2O (R04001, EC 4.2.1.33). Catalysed by 3-isopropylmalate/(R)-2-methylmalate dehydratase large subunit: Bcav_1573; 3-isopropylmalate/(R)-2-methylmalate dehydratase small subunit: Bcav_1574.
Step 3: (2R,3S)-3-Isopropylmalate => 4-Methyl-2-oxopentanoate. (2R,3S)-3-Isopropylmalate + NAD+ <=> (2S)-2-Isopropyl-3-oxosuccinate + NADH + H+ (R04426, EC 1.1.1.85). Catalysed by 3-isopropylmalate dehydrogenase: Bcav_1417. Then: 4-Methyl-2-oxopentanoate + CO2 <=> (2S)-2-Isopropyl-3-oxosuccinate (R01652). Non-enzymatic.

Isoleucine biosynthesis, pyruvate => 2-oxobutanoate (module M00535, partly present)
Step 1: Pyruvate => (R)-2-Methylmalate. Reaction R07399. No gene is listed for this step.
Step 2: (R)-2-Methylmalate => 2-Methylmaleate. (R)-2-Methylmalate <=> 2-Methylmaleate + H2O (R03896, EC 4.2.1.35). Catalysed by 3-isopropylmalate/(R)-2-methylmalate dehydratase large subunit: Bcav_1573; 3-isopropylmalate/(R)-2-methylmalate dehydratase small subunit: Bcav_1574.
Step 3: 2-Methylmaleate => D-erythro-3-Methylmalate. 2-Methylmaleate + H2O <=> D-erythro-3-Methylmalate (R03898, EC 4.2.1.35). Catalysed by 3-isopropylmalate/(R)-2-methylmalate dehydratase large subunit: Bcav_1573; 3-isopropylmalate/(R)-2-methylmalate dehydratase small subunit: Bcav_1574.
Step 4: D-erythro-3-Methylmalate => 2-Oxobutanoate. 2-Oxobutanoate + CO2 + NADH + H+ <=> D-erythro-3-Methylmalate + NAD+ (R00994, EC 1.1.1.85). Catalysed by 3-isopropylmalate dehydrogenase: Bcav_1417.

Further reactions
L-Threonine => 2-Oxobutanoate. L-Threonine <=> 2-Oxobutanoate + Ammonia (R00996, EC 4.3.1.19). Catalysed by threonine dehydratase: Bcav_1075.
3-Methyl-2-oxobutanoic acid => L-Valine. L-Valine + H2O + NAD+ <=> 3-Methyl-2-oxobutanoic acid + Ammonia + NADH + H+ (R01434, EC 1.4.1.9). Catalysed by leucine dehydrogenase: Bcav_4087.
(S)-3-Methyl-2-oxopentanoic acid => L-Isoleucine. L-Isoleucine + NAD+ + H2O <=> (S)-3-Methyl-2-oxopentanoic acid + Ammonia + NADH + H+ (R02196, EC 1.4.1.9). Catalysed by leucine dehydrogenase: Bcav_4087.
L-Leucine <=> 4-Methyl-2-oxopentanoate. L-Leucine + H2O + NAD+ <=> 4-Methyl-2-oxopentanoate + Ammonia + NADH + H+ (R01088, EC 1.4.1.9). Catalysed by leucine dehydrogenase: Bcav_4087.
L-Leucine <=> 4-Methyl-2-oxopentanoate. L-Leucine + 2-Oxoglutarate <=> 4-Methyl-2-oxopentanoate + L-Glutamate (R01090, EC 2.6.1.42). Catalysed by branched-chain amino acid aminotransferase: Bcav_1418, Bcav_1977.

Compounds on the reference map, across all species
Pyruvate; Acetyl-CoA; 2-Oxobutanoate; L-Leucine; 3-Methyl-2-oxobutanoic acid; L-Valine; L-Threonine; 4-Methyl-2-oxopentanoate; L-Isoleucine; (S)-3-Methyl-2-oxopentanoic acid; 2-Methylmaleate; alpha-Isopropylmalate; (R)-2-Methylmalate; 2-Isopropylmaleate; 3-Hydroxy-3-methyl-2-oxobutanoic acid; (2S)-2-Isopropyl-3-oxosuccinate; (R)-2,3-Dihydroxy-3-methylbutanoate; (2R,3S)-3-Isopropylmalate; (S)-2-Aceto-2-hydroxybutanoate; (R)-2,3-Dihydroxy-3-methylpentanoate; (S)-2-Acetolactate; D-erythro-3-Methylmalate; (R)-3-Hydroxy-3-methyl-2-oxopentanoate

Modules complete in this genome
Valine/isoleucine biosynthesis, pyruvate => valine / 2-oxobutanoate => isoleucine (M00019)
Isoleucine biosynthesis, threonine => 2-oxobutanoate => isoleucine (M00570)
Leucine biosynthesis, 2-oxoisovalerate => 2-oxoisocaproate (M00432)

Related pathways
Glycine, serine and threonine metabolism; Valine, leucine and isoleucine degradation; Pyruvate metabolism
